# RNA biosynthesis > RNA polymerase II-dependent transcription > transcription initiation > TATA box-binding protein (TBP) regulation > NC2 regulator heterodimer > component alpha

Organism: Tarenaya hassleriana
Source: MapMan bin assignment (PLAZA 5.0)

Genes assigned to this bin (3):
- THA.LOC104809911
- THA.LOC104811212
- THA.LOC104826742

Identifier: 15.3.3.6.1.1
Parent bin: RNA biosynthesis > RNA polymerase II-dependent transcription > transcription initiation > TATA box-binding protein (TBP) regulation > NC2 regulator heterodimer
